beta-Lactam resistance - Frigoriglobus tundricola
KEGG pathway ftj01501
Organism: Frigoriglobus tundricola (Prokaryotes > Bacteria > Planctomycetota > Frigoriglobus)
Derived from the reference map by orthology, which does not show that the pathway is active here.
Class: Human Diseases > Drug resistance: antimicrobial

Interactions and regulation (reference wiring, genes placed by orthology)
Key: -> activation, -| inhibition, => induced expression, =| repressed expression, --- binding, -+- dissociation, ..> indirect effect, -/- lost interaction, ... state change.
FTUN_6354 [ampC] -| beta-Lactam antibiotics
beta-Lactam antibiotics -| the complex of FTUN_2764 [acrA]/FTUN_1652 [acrA]/FTUN_2316 [acrA] + FTUN_1648 [oprM]
beta-Lactam antibiotics -> FTUN_4582 [blaR1]/FTUN_8640 [blaR1]
FTUN_4582 [blaR1]/FTUN_8640 [blaR1] -| FTUN_8639 [blaI]
FTUN_8639 [blaI] =| FTUN_4780 [penP]
FTUN_4780 [penP] -| beta-Lactam antibiotics

Genes
FTUN_6354: Beta-lactamase class C-like and penicillin binding proteins (PBPs) superfamily [K01467; EC 3.5.2.6]
FTUN_4582: hypothetical protein [K02172]
FTUN_8640: hypothetical protein [K02172]
FTUN_8639: hypothetical protein [K02171]
FTUN_4780: Beta-lactamase class A-like and penicillin binding proteins (PBPs) superfamily [K17836; EC 3.5.2.6]
FTUN_2764: RND efflux system, membrane fusion protein [K03585]
FTUN_1652: RND efflux system, membrane fusion protein [K03585]
FTUN_2316: hypothetical protein [K03585]
FTUN_1648: Efflux transport system, outer membrane factor (OMF) lipoprotein [K18139]

Modules complete in this genome
beta-Lactam resistance, Bla system (M00627)
